Cyanoamino acid metabolism - Ornithinimicrobium avium
KEGG pathway orn00460
Organism: Ornithinimicrobium avium (Prokaryotes > Bacteria > Actinomycetota > Ornithinimicrobium)
The steps and any description are KEGG's general ones. This genome's genes are matched to them by orthology.
Only part of this genome's gene assignments is listed here.
Class: Metabolism > Metabolism of other amino acids

[Reactions]
* 3-Cyano-L-alanine => gamma-Glutamyl-beta-cyanoalanine. 3-Cyano-L-alanine + L-Glutamate <=> gamma-Glutamyl-beta-cyanoalanine + H2O (R03970, EC 2.3.2.2). Catalysed by gamma-glutamyltranspeptidase / glutathione hydrolase: DV701_08230, DV701_14920.
* 3-Aminopropiononitrile => gamma-Glutamyl-beta-aminopropiononitrile. 3-Aminopropiononitrile + L-Glutamate <=> gamma-Glutamyl-beta-aminopropiononitrile + H2O (R03971, EC 2.3.2.2). Catalysed by gamma-glutamyltranspeptidase / glutathione hydrolase: DV701_08230, DV701_14920.
* Dhurrin => (S)-4-Hydroxymandelonitrile. Dhurrin + H2O <=> (S)-4-Hydroxymandelonitrile + beta-D-Glucose (R10035, EC 3.2.1.21). Catalysed by beta-glucosidase: DV701_04450; beta-glucosidase: DV701_16520.
* Glycine <=> L-Serine. 5,10-Methylenetetrahydrofolate + Glycine + H2O <=> Tetrahydrofolate + L-Serine (R00945, EC 2.1.2.1). Catalysed by glycine hydroxymethyltransferase: DV701_04060, DV701_08320.
* Prunasin => Mandelonitrile. Prunasin + H2O <=> Mandelonitrile + D-Glucose (R02558, EC 3.2.1.21). Catalysed by beta-glucosidase: DV701_04450; beta-glucosidase: DV701_16520.
* Amygdalin => Prunasin. Prunasin + D-Glucose <=> Amygdalin + H2O (R02985, EC 3.2.1.21). Catalysed by beta-glucosidase: DV701_04450; beta-glucosidase: DV701_16520.
* Lotaustralin => (2R)-2-Hydroxy-2-methylbutanenitrile. Lotaustralin + H2O <=> (2R)-2-Hydroxy-2-methylbutanenitrile + beta-D-Glucose (R10039, EC 3.2.1.21). Catalysed by beta-glucosidase: DV701_04450; beta-glucosidase: DV701_16520.
* Linamarin => Acetone cyanohydrin. Linamarin + H2O <=> Acetone cyanohydrin + beta-D-Glucose (R10040, EC 3.2.1.21). Catalysed by beta-glucosidase: DV701_04450; beta-glucosidase: DV701_16520.
